RNA processing > RNA surveillance > exosome complex > EXO9 core complex > component RRP42
Daucus carota, MapMan bin assignment (PLAZA 5.0)

Identifier: 16.4.1.1.3
Parent bin: RNA processing > RNA surveillance > exosome complex > EXO9 core complex

Genes assigned to this bin (1):
- DCAR_019686
